A KEGG organism pathway
Organism: Paraurantiacibacter namhicola (Prokaryotes > Bacteria > Alphaproteobacteria > Paraurantiacibacter)
Derived from the reference map by orthology, which does not show that the pathway is active here.

Genes
  ddlB (A6F65_02258): D-alanine--D-alanine ligase B [K01921; EC 6.3.2.4]
  alr (A6F65_01685): Alanine racemase, biosynthetic [K01775; EC 5.1.1.1]
  murF (A6F65_02265): UDP-N-acetylmuramoyl-tripeptide--D-alanyl-D-alanine ligase [K01929; EC 6.3.2.10]
  mraY (A6F65_02264): Phospho-N-acetylmuramoyl-pentapeptide-transferase [K01000; EC 2.7.8.13]
  murG (A6F65_02261): UDP-N-acetylglucosamine--N-acetylmuramyl-(pentapeptide) pyrophosphoryl-undecaprenol N-acetylglucosamine transferase [K02563; EC 2.4.1.227]

Name of this pathway: Vancomycin resistance - Paraurantiacibacter namhicola
KEGG pathway anh01502
Class: Human Diseases > Drug resistance: antimicrobial

Vancomycin (VCM) is a glycopeptide antibiotic agent that inhibits the synthesis of peptidolgycan in the production of bacterial cell walls. It is active in most Gram-positive bacteria and acts by binding to the D-Ala-D-Ala C-terminus of pentapeptide, thus blocking the addition of subunits to the peptidoglycan backbone. The resistance to VCM was first described among enterococci in the late 1980s in Europe. Subsequently, vancomycin-resistant enteococci (VRE) have been observed in many countries. The genes encoding resistance are carried on plasmids that can tranfer themselves from cell to cell and on tranponsons that can jump from plamids to the chromosome. Up to now, at least six resistance operon types are characterized, namely VanA, VanB, VanC, VanD, VanE and VanG. The VanA and VanB operons are detected on plasmids or in the chromosome, whereas the rest are found in the chromosome. In addition, Streptomyces, which is non-pathogenic, non-glycopeptide-producing actinomycete, also shows high-level resistance to VCM. In Streptomyces, novel genes (vanK and vanJ) are characterized with no counterparts found in the resistance clusters of pathogenic bacteria. The expression of vancomycin resistance pathway is induced by the VanS-VanR two component system, and D-Ala-D-Lac or D-Ala-D-Ser dipsipeptides are formed in place of D-Ala-D-Ala dipeptide. Thus, VCM cannot bind to pentadepsipeptide[D-Lac] or pentadepsipeptide[D-Ser]. The D-Ala-D-Lac variation shows high levels of resistance to VCM, especially in VanA type, wheras the D-Ala-D-Ser variation shows low levels of resistance. The modified pepidoglycan can interact with cross-linking enzymes (PBPs), thus cell wall is successfully formed.
